# Carbon fixation pathways in prokaryotes - Pediococcus damnosus
KEGG pathway pdm00720
Organism: Pediococcus damnosus (Prokaryotes > Bacteria > Bacilli > Pediococcus)
The steps and any description are KEGG's general ones. This genome's genes are matched to them by orthology.
Only part of this genome's gene assignments is listed here.
Class: Metabolism > Energy metabolism

[Reactions]
- Acetyl-CoA => Malonyl-CoA. ATP + Acetyl-CoA + HCO3- <=> ADP + Orthophosphate + Malonyl-CoA (R00742, EC 6.4.1.2). Catalysed by acetyl-CoA carboxylase carboxyl transferase subunit beta: ADU72_0124, ADU72_1546; acetyl-CoA carboxylase biotin carboxyl carrier protein: ADU72_1544.
- Pyruvate => Oxaloacetate. ATP + Pyruvate + HCO3- <=> ADP + Orthophosphate + Oxaloacetate (R00344, EC 6.4.1.1). Catalysed by pyruvate carboxylase: ADU72_0280.
- Acetyl phosphate <=> Acetate. ATP + Acetate <=> ADP + Acetyl phosphate (R00315, EC 2.7.2.1). Catalysed by acetate kinase: ADU72_0499.

[Modules complete in this genome]
- Phosphate acetyltransferase-acetate kinase pathway, acetyl-CoA => acetate (M00579)
